L-arginine biosynthesis in Alistipes indistinctus YIT 12060

Class: Amino-acid biosynthesis. Proteins placed by automatic annotation (unreviewed entries).

Sub-pathway: N(2)-acetyl-L-ornithine from L-glutamate
Step 2 of 4: acetylglutamate kinase (EC 2.7.2.8). Genes: argB (HMPREF9450_01303, G5H8P3)
  N-acetyl-L-glutamate + ATP = N-acetyl-L-glutamyl 5-phosphate + ADP [RHEA:14629]
Step 3 of 4: N-acetyl-gamma-glutamyl-phosphate reductase (EC 1.2.1.38). Genes: argC (HMPREF9450_01301, G5H8P1)
  N-acetyl-L-glutamate 5-semialdehyde + phosphate + NADP(+) = N-acetyl-L-glutamyl 5-phosphate + NADPH + H(+) [RHEA:21588]

Sub-pathway: carbamoyl phosphate from bicarbonate
Step 1 of 1: carbamoyl-phosphate synthase (glutamine-hydrolyzing) (EC 6.3.5.5). Genes: carA (HMPREF9450_00383, G5H623)
  hydrogencarbonate + L-glutamine + 2 ATP + H2O = carbamoyl phosphate + L-glutamate + 2 ADP + phosphate + 2 H(+) [RHEA:18633]
  L-glutamine + H2O = L-glutamate + NH4(+) [RHEA:15889]

Sub-pathway: L-arginine from L-ornithine and carbamoyl phosphate
Step 3 of 3: argininosuccinate lyase (EC 4.3.2.1). Genes: argH (HMPREF9450_01272, G5H8L2)
  2-(N(omega)-L-arginino)succinate = fumarate + L-arginine [RHEA:24020]

Not placed at a step:
Other members. Genes: HMPREF9450_01300 (G5H8P0)
